A KEGG organism pathway
Organism: Esox lucius (northern pike) (Eukaryotes > Animals > Fishes > other Teleostei)
Derived from the reference map by orthology, which does not show that the pathway is active here.

Interactions and regulation (reference wiring, genes placed by orthology):
* col1a1a group (col1a1a, col1a1b, col1a2, col2a1a, col4a3, col4a1, col4a2, col4a5, col4a4, col4a6, col6a2, col6a3, col6a1, col6a4a, 105016702 [COL2A], 105006887 [COL4A], 105025016 [COL4A], 105006529 [COL6A], 105016543 [COL6A], 105029876 [COL6A], 105031043 [COL6A], 106024811 [COL6A], zgc:113232) activates the complex of itgb1a/105017753 [ITGB1] + itga1.
* lamc1 group (lamc1, lamb1a, lama2, lama1, lama3, lama5, lama4, lamb2, lamb2l, lamb3, lamb4, lamc2, lamc3, 105007961 [LAMB1]) activates the complex of itgb1a/105017753 [ITGB1] + itga1.
* col1a1a group activates the complex of itga2.2 + itgb1a/105017753 [ITGB1].
* lamc1 group activates the complex of itga2.2 + itgb1a/105017753 [ITGB1].
* fn1b/105030358 [FN1] activates the complex of itga8 + itgb1a/105017753 [ITGB1].
* vtna/vtnb activates the complex of itga8 + itgb1a/105017753 [ITGB1].
* tncb group (tncb, tnca, tnr, tnn, 105028059 [TN]) activates the complex of itga8 + itgb1a/105017753 [ITGB1].
* The complex of npnta/105006244 [NPNT] + frem1a + fras1 activates the complex of itga8 + itgb1a/105017753 [ITGB1].
* vtna/vtnb activates the complex of itgav + itgb3a/105006835 [ITGB3].
* fn1b/105030358 [FN1] activates the complex of itgav + itgb3a/105006835 [ITGB3].
* vwf activates the complex of itgav + itgb3a/105006835 [ITGB3].
* col1a1a group activates cd44b.
* cd44b is linked to Hyaluronic acid via Hyaluronic acid.
* fn1b/105030358 [FN1] activates cd44b.
* lamc1 group activates cd44b.
* col1a1a group activates 105015354 [SDC4].
* fn1b/105030358 [FN1] activates 105015354 [SDC4].
* chad activates the complex of itga2.2 + itgb1a/105017753 [ITGB1].
* lamc1 group activates the complex of itga3b/105013108 [ITGA3] + itgb1a/105017753 [ITGB1].
* reln activates the complex of itga3b/105013108 [ITGA3] + itgb1a/105017753 [ITGB1].
* thbs1b group (thbs1b, thbs2a, thbs4a, thbs4b, thbs3a, comp, 105015675 [THBS1], 105012720 [THBS2S], 105026310 [THBS2S]) activates the complex of itga3b/105013108 [ITGA3] + itgb1a/105017753 [ITGB1].
* col1a1a group activates the complex of itga3b/105013108 [ITGA3] + itgb1a/105017753 [ITGB1].
* tncb group activates the complex of itga9 + itgb1a/105017753 [ITGB1].
* col1a1a group activates the complex of itga9 + itgb1a/105017753 [ITGB1].
* lamc1 group activates the complex of itga9 + itgb1a/105017753 [ITGB1].
* tncb group activates the complex of itgav + itgb3a/105006835 [ITGB3].
* thbs1b group activates the complex of itgav + itgb3a/105006835 [ITGB3].
* vtna/vtnb activates the complex of itga2b + itgb3a/105006835 [ITGB3].
* fn1b/105030358 [FN1] activates the complex of itga2b + itgb3a/105006835 [ITGB3].
* vwf activates the complex of itga2b + itgb3a/105006835 [ITGB3].
* thbs1b group activates the complex of itga2b + itgb3a/105006835 [ITGB3].
* thbs1b group activates 105015354 [SDC4].
* tncb group activates 105015354 [SDC4].
* lamc1 group activates sv2a group (sv2a, sv2ca, sv2ba, sv2, sv2bb, 105012740 [SV2], 105015125 [SV2]).
* fn1b/105030358 [FN1] activates the complex of itga3b/105013108 [ITGA3] + itgb1a/105017753 [ITGB1].
* fn1b/105030358 [FN1] activates the complex of itga4/105006671 [ITGA4] + itgb1a/105017753 [ITGB1].
* col1a1a group activates the complex of itga10 + itgb1a/105017753 [ITGB1].
* col1a1a group activates the complex of itga11a + itgb1a/105017753 [ITGB1].
* fn1b/105030358 [FN1] activates the complex of itgav + itgb1a/105017753 [ITGB1].
* vtna/vtnb activates the complex of itgav + itgb5.
* fn1b/105030358 [FN1] activates the complex of itgb6 + itgav.
* thbs1b group activates cd36.
* vwf activates the complex of gp1bb + lrrc15.
* fn1b/105030358 [FN1] activates the complex of itga5/105024782 [ITGA5] + itgb1a/105017753 [ITGB1].
* lamc1 group activates the complex of itga6a/105007213 [ITGA6]/105007219 [ITGA6] + itgb1a/105017753 [ITGB1].
* vtna/vtnb activates the complex of itgav + itgb1a/105017753 [ITGB1].
* tncb group activates the complex of itgb6 + itgav.
* col1a1a group activates the complex of itgb8 + itgav.
* fn1b/105030358 [FN1] activates the complex of itgb8 + itgav.
* lamc1 group activates the complex of itgb8 + itgav.
* lamc1 group activates dag1/105030111 [DAG1].
* agrn activates dag1/105030111 [DAG1].
* hspg2 activates dag1/105030111 [DAG1].
* lamc1 group activates the complex of itga7 + itgb1a/105017753 [ITGB1].
* fn1b/105030358 [FN1] activates the complex of itga4/105006671 [ITGA4] + 105023843 [ITGB7].
* vtna/vtnb activates the complex of itgb8 + itgav.
* lamc1 group activates the complex of itgb4 + itga6a/105007213 [ITGA6]/105007219 [ITGA6].
* hmmr is linked to Hyaluronic acid via Hyaluronic acid.

Genes:
* vwf (105029375): von Willebrand factor [K03900]
* thbs2a (105008126): thrombospondin-2 isoform X1 [K04659]
* 105012720: thrombospondin-3b-like [K04659]
* thbs4a (105014275): thrombospondin-4-B isoform X1 [K04659]
* 105026310: thrombospondin-2-like [K04659]
* thbs4b (105027924): thrombospondin-4-B [K04659]
* thbs3a (105028482): thrombospondin-3 [K04659]
* comp (105029306): thrombospondin-4 isoform X1 [K04659]
* lamc1 (105018127): laminin, gamma 1 [K05635]
* 105007961: laminin, beta 1 [K05636]
* lamb1a (105018083): laminin, beta 1 [K05636]
* lama2 (105017913): laminin, alpha 1/2 [K05637]
* lama1 (105025738): laminin, alpha 1/2 [K05637]
* fn1b (105019714): fibronectin isoform X1 [K05717]
* 105030358: fibronectin [K05717]
* 105017753: integrin beta-1 isoform X1 [K05719]
* itgb1a (105019428): integrin beta-1 isoform X1 [K05719]
* col1a1a (105005744): collagen alpha-1(I) chain [K06236]
* col1a1b (105021174): collagen alpha-1(I) chain [K06236]
* col1a2 (105022787): collagen alpha-2(I) chain isoform X1 [K06236]
* 105006887: collagen alpha-5(IV) chain [K06237]
* col4a3 (105008843): collagen alpha-5(IV) chain isoform X1 [K06237]
* col4a1 (105016498): collagen alpha-1(IV) chain isoform X1 [K06237]
* col4a2 (105016513): collagen alpha-2(IV) chain isoform X1 [K06237]
* 105025016: collagen alpha-4(IV) chain [K06237]
* col4a5 (105030863): collagen alpha-5(IV) chain isoform X2 [K06237]
* col4a4 (105031183): collagen alpha-4(IV) chain isoform X1 [K06237]
* col4a6 (105031453): collagen alpha-6(IV) chain isoform X1 [K06237]
* 105006529: collagen alpha-1(VI) chain [K06238]
* col6a2 (105007837): collagen alpha-2(VI) chain isoform X1 [K06238]
* col6a3 (105008273): collagen alpha-3(VI) chain isoform X6 [K06238]
* col6a1 (105009021): collagen alpha-1(VI) chain [K06238]
* 105016543: collagen alpha-2(VI) chain isoform X1 [K06238]
* 105029876: collagen alpha-2(VI) chain [K06238]
* col6a4a (105031042): collagen alpha-6(VI) chain [K06238]
* 105031043: collagen alpha-6(VI) chain isoform X1 [K06238]
* 106024811: collagen alpha-6(VI) chain-like [K06238]
* lama3 (105018940): laminin, alpha 3/5 [K06240]
* lama5 (105027950): laminin, alpha 3/5 [K06240]
* lama4 (105017888): laminin, alpha 4 [K06241]
* lamb2 (105027768): laminin, beta 2 [K06243]
* lamb2l (105027771): laminin, beta 2 [K06243]
* lamb3 (105016836): laminin, beta 3 [K06244]
* lamb4 (105018082): laminin, beta 4 [K06245]
* lamc2 (105018120): laminin, gamma 2 [K06246]
* lamc3 (105015244): laminin, gamma 3 [K06247]
* chad (105006984): chondroadherin [K06248]
* reln (105018330): reelin [K06249; EC 3.4.21.-]
* vtna (105008025): vitronectin isoform X1 [K06251]
* vtnb (105027520): vitronectin-like [K06251]
* tncb (105014395): tenascin isoform X1 [K06252]
* tnca (105015143): tenascin isoform X1 [K06252]
* tnr (105022680): tenascin-R isoform X1 [K06252]
* tnn (105022684): tenascin-N isoform X1 [K06252]
* 105028059: tenascin isoform X1 [K06252]
* agrn (105013931): agrin [K06254]
* hspg2 (105028690): basement membrane-specific heparan sulfate proteoglycan core protein [K06255]
* cd44b (105018331): CD44 antigen [K06256]
* sv2a (105005682): synaptic vesicle glycoprotein 2A [K06258]
* 105012740: synaptic vesicle glycoprotein 2A [K06258]
* sv2ca (105014289): synaptic vesicle glycoprotein 2C [K06258]
* 105015125: synaptic vesicle glycoprotein 2C [K06258]
* sv2ba (105016664): synaptic vesicle glycoprotein 2B [K06258]
* sv2 (105018679): synaptic vesicle glycoprotein 2B isoform X1 [K06258]
* sv2bb (105030732): synaptic vesicle glycoprotein 2B [K06258]
* cd36 (105023417): platelet glycoprotein 4 [K06259]
* lrrc15 (105007445): uncharacterized protein LOC105007445 [K06260]
* gp1bb (105014313): platelet glycoprotein Ib beta chain [K06262]
* dag1 (105027179): dystroglycan 1 [K06265]
* 105030111: dystroglycan 1 [K06265]
* hmmr (105007077): hyaluronan mediated motility receptor-like [K06267]
* itga2b (105023367): integrin alpha-IIb isoform X1 [K06476]
* itga1 (105026687): integrin alpha-1 isoform X1 [K06480]
* itga2.2 (105014941): integrin alpha-2 isoform X4 [K06481]
* 105013108: integrin alpha-3 [K06482]
* itga3b (105024523): integrin alpha-3 [K06482]
* 105006671: integrin alpha-4 isoform X2 [K06483]
* itga4 (105016345): integrin alpha-4 [K06483]
* itga5 (105022289): integrin alpha-5 [K06484]
* 105024782: integrin alpha-5 isoform X1 [K06484]
* 105007213: integrin alpha-6 isoform X1 [K06485]
* 105007219: integrin alpha-6 [K06485]
* itga6a (105016202): integrin alpha-6 isoform X2 [K06485]
* itgav (105027294): integrin alpha-V isoform X1 [K06487]
* 105006835: integrin beta-3 [K06493]
* itgb3a (105013321): integrin beta-3 [K06493]
* itgb4 (105023024): integrin beta-4 isoform X1 [K06525]
* itga7 (105006268): integrin alpha 7 [K06583]
* itga8 (105028485): integrin alpha 8 [K06584]
* itga9 (105029045): integrin alpha 9 [K06585]
* itga10 (105018979): integrin alpha 10 [K06586]
* itga11a (105013950): integrin alpha-11 isoform X1 [K06587]
* itgb5 (105016113): integrin beta-5 isoform X1 [K06588]
* itgb6 (105019946): integrin beta 6 [K06589]
* 105023843: integrin beta-7 isoform X2 [K06590]
* itgb8 (105012465): integrin beta 8 [K06591]
* 105006244: nephronectin [K06824]
* npnta (105021067): nephronectin [K06824]
* zgc:113232 (105019248): collagen alpha-1(I) chain [K08131]
* 105015354: syndecan-4-like [K16338]
* 105015675: thrombospondin-1-like [K16857]
* thbs1b (105024329): thrombospondin-1 [K16857]
* 105016702: collagen alpha-1(II) chain isoform X1 [K19719]
* col2a1a (105026322): collagen alpha-1(II) chain isoform X1 [K19719]
* fras1 (105006761): extracelluar matrix protein FRAS1 [K23379]
* frem1a (105022114): FRAS1-related extracellular matrix protein 1 isoform X1 [K23380]

The pathway described above: ECM-receptor interaction - Esox lucius (northern pike)
KEGG pathway els04512
Class: Environmental Information Processing > Signaling molecules and interaction

The extracellular matrix (ECM) consists of a complex mixture of structural and functional macromolecules and serves an important role in tissue and organ morphogenesis and in the maintenance of cell and tissue structure and function. Specific interactions between cells and the ECM are mediated by transmembrane molecules, mainly integrins and perhaps also proteoglycans, CD36, or other cell-surface-associated components. These interactions lead to a direct or indirect control of cellular activities such as adhesion, migration, differentiation, proliferation, and apoptosis. In addition, integrins function as mechanoreceptors and provide a force-transmitting physical link between the ECM and the cytoskeleton. Integrins are a family of glycosylated, heterodimeric transmembrane adhesion receptors that consist of noncovalently bound alpha- and beta-subunits.
